FAD biosynthesis in Qipengyuania flava

Class: Cofactor biosynthesis. Proteins placed by automatic annotation (unreviewed entries).

Sub-pathway: FAD from FMN
Step 1 of 1: FAD synthase (EC 2.7.7.2); riboflavin kinase (EC 2.7.1.26). Genes: EKJ_02910 (A0A3T1CEN8)
  FMN + ATP + H(+) = FAD + diphosphate [RHEA:17237]
  riboflavin + ATP = FMN + ADP + H(+) [RHEA:14357]
